Caprolactam degradation - Methylobacterium organophilum
KEGG pathway mog00930
Organism: Methylobacterium organophilum (Prokaryotes > Bacteria > Alphaproteobacteria > Methylobacterium)
Derived from the reference map by orthology, which does not show that the pathway is active here.
Class: Metabolism > Xenobiotics biodegradation and metabolism

Reactions
epsilon-Caprolactone => 6-Hydroxyhexanoic acid. epsilon-Caprolactone + H2O <=> 6-Hydroxyhexanoic acid (R03751, EC 3.1.1.17). Catalysed by gluconolactonase: MMB17_01895.
5-Carboxy-2-pentenoyl-CoA => (3S)-3-Hydroxyadipyl-CoA. 5-Carboxy-2-pentenoyl-CoA + H2O <=> (3S)-3-Hydroxyadipyl-CoA (R06942, EC 4.2.1.17). Catalysed by 3-hydroxyacyl-CoA dehydrogenase / enoyl-CoA hydratase / 3-hydroxybutyryl-CoA epimerase: MMB17_11660.
(3S)-3-Hydroxyadipyl-CoA => 3-Oxoadipyl-CoA. (3S)-3-Hydroxyadipyl-CoA + NAD+ <=> 3-Oxoadipyl-CoA + NADH + H+ (R06941, EC 1.1.1.35). Catalysed by 3-hydroxyacyl-CoA dehydrogenase / enoyl-CoA hydratase / 3-hydroxybutyryl-CoA epimerase: MMB17_11660.
Cyclohexyl isocyanide => N-Cyclohexylformamide. N-Cyclohexylformamide <=> Cyclohexyl isocyanide + H2O (R05771, EC 4.2.1.103). Catalysed by cyclohexyl-isocyanide hydratase: MMB17_16905.
